Fructose and mannose metabolism - Neurospora crassa
KEGG pathway ncr00051
Organism: Neurospora crassa (Eukaryotes > Fungi > Ascomycetes > Sordariomycetes)
Derived from the reference map by orthology, which does not show that the pathway is active here.
Class: Metabolism > Carbohydrate metabolism

## GDP-Man biosynthesis, Man => GDP-Man (module M01015, complete in this genome)
1) D-Mannose => D-Mannose 6-phosphate. ATP + D-Mannose <=> ADP + D-Mannose 6-phosphate (R01326, EC 2.7.1.1). Catalysed by hexokinase: NCU00575, emp-1 (NCU02542), NCU04728.
2) D-Mannose 6-phosphate <=> D-Mannose 1-phosphate (R01818, EC 5.4.2.8). Catalysed by phosphomannomutase: sec53 (NCU02829).
3) D-Mannose 1-phosphate => GDP-mannose. GTP + D-Mannose 1-phosphate <=> Diphosphate + GDP-mannose (R00885, EC 2.7.7.13). Catalysed by mannose-1-phosphate guanylyltransferase: NCU05937, NCU06003.

## Further reactions
  D-Fructose 6-phosphate <=> D-Mannose 6-phosphate. D-Mannose 6-phosphate <=> D-Fructose 6-phosphate (R00772, EC 5.3.1.8). Catalysed by mannose-6-phosphate isomerase: NCU02322, NCU07165.
  D-Fructose => D-Fructose 6-phosphate. ATP + D-Fructose <=> ADP + D-Fructose 6-phosphate (R00760, EC 2.7.1.1). Catalysed by hexokinase: NCU00575, emp-1, NCU04728.
  D-Fructose 6-phosphate => D-Fructose 1,6-bisphosphate. ATP + D-Fructose 6-phosphate <=> ADP + D-Fructose 1,6-bisphosphate (R00756, EC 2.7.1.11). Catalysed by 6-phosphofructokinase 1: emp-3 (NCU00629).
  D-Fructose 1,6-bisphosphate => D-Fructose 6-phosphate. D-Fructose 1,6-bisphosphate + H2O <=> D-Fructose 6-phosphate + Orthophosphate (R00762, EC 3.1.3.11). Catalysed by fructose-1,6-bisphosphatase I: fbp-1 (NCU04797).
  D-Fructose 1,6-bisphosphate <=> D-Glyceraldehyde 3-phosphate. D-Fructose 1,6-bisphosphate <=> Glycerone phosphate + D-Glyceraldehyde 3-phosphate (R01068, EC 4.1.2.13). Catalysed by fructose-bisphosphate aldolase, class II: NCU04401, fba (NCU07807).
  D-Glyceraldehyde 3-phosphate <=> Glycerone phosphate (R01015, EC 5.3.1.1). Catalysed by triosephosphate isomerase (TIM): NCU07550, NCU10106.
  D-Fructose 6-phosphate => beta-D-Fructose 2,6-bisphosphate. ATP + D-Fructose 6-phosphate <=> ADP + beta-D-Fructose 2,6-bisphosphate (R13202, EC 2.7.1.105). Catalysed by 6-phosphofructo-2-kinase: NCU01728.
  beta-D-Fructose 2,6-bisphosphate => D-Fructose 6-phosphate. beta-D-Fructose 2,6-bisphosphate + H2O <=> D-Fructose 6-phosphate + Orthophosphate (R00763, EC 3.1.3.46). Catalysed by 6-phosphofructo-2-kinase / fructose-2,6-biphosphatase 2: NCU09347; 6-phosphofructo-2-kinase / fructose-2,6-biphosphatase 4: NCU01178.
  D-Fructose => D-Fructose 1-phosphate. ATP + D-Fructose <=> ADP + D-Fructose 1-phosphate (R00866, EC 2.7.1.3). Catalysed by ketohexokinase: NCU03742.
  D-Fructose 1-phosphate <=> Glycerone phosphate + D-Glyceraldehyde (R02568, EC 4.1.2.13). Catalysed by fructose-bisphosphate aldolase, class II: NCU04401, fba.
  D-Glyceraldehyde => D-Glyceraldehyde 3-phosphate. ATP + D-Glyceraldehyde <=> ADP + D-Glyceraldehyde 3-phosphate (R01059, EC 2.7.1.28). Catalysed by triose/dihydroxyacetone kinase / FAD-AMP lyase (cyclizing): dak-1 (NCU03779), NCU04400.
  1,4-beta-D-Mannan => D-Mannose. 1,4-beta-D-Mannan + (n-1) H2O <=> n D-Mannose (R01332, EC 3.2.1.78). Catalysed by mannan endo-1,4-beta-mannosidase: NCU08412.
  GDP-mannose => 2-(alpha-D-Mannosyl)-3-phosphoglycerate. GDP-mannose + 3-Phospho-D-glycerate <=> GDP + 2-(alpha-D-Mannosyl)-3-phosphoglycerate (R05768, EC 2.4.1.217). Catalysed by mannosyl-3-phosphoglycerate synthase: NCU05700.
  L-Rhamnofuranose => L-Rhamnono-1,4-lactone. L-Rhamnofuranose + NAD+ <=> L-Rhamnono-1,4-lactone + NADH + H+ (R03942, EC 1.1.1.173). Catalysed by L-rhamnose 1-dehydrogenase: NCU09035.
  L-Rhamnono-1,4-lactone => L-Rhamnonate. L-Rhamnono-1,4-lactone + H2O <=> L-Rhamnonate (R03772, EC 3.1.1.65). Catalysed by L-rhamnono-1,4-lactonase: NCU03605.
  L-Rhamnonate => 2-Dehydro-3-deoxy-L-rhamnonate. L-Rhamnonate <=> 2-Dehydro-3-deoxy-L-rhamnonate + H2O (R03774, EC 4.2.1.90). Catalysed by L-rhamnonate dehydratase: NCU09034.
  2-Dehydro-3-deoxy-L-rhamnonate => (S)-Lactaldehyde. 2-Dehydro-3-deoxy-L-rhamnonate <=> (S)-Lactaldehyde + Pyruvate (R02261, EC 4.1.2.53). Catalysed by 2-keto-3-deoxy-L-rhamnonate aldolase: NCU05037.
  ADP-mannose => D-Mannose 1-phosphate. ADP-mannose + H2O <=> AMP + D-Mannose 1-phosphate (R02677, EC 3.6.1.21). Catalysed by ADP-sugar diphosphatase: NCU11186.
  D-Sorbitol <=> D-Fructose. D-Sorbitol + NAD+ <=> D-Fructose + NADH + H+ (R00875, EC 1.1.1.14). Catalysed by L-iditol 2-dehydrogenase: NCU01905, NCU07022.
  D-Allose 6-phosphate <=> D-Allulose 6-phosphate (R09030, EC 5.3.1.6). Catalysed by ribose 5-phosphate isomerase B: NCU10107.
  L-Rhamnose => L-Rhamnono-1,4-lactone. L-Rhamnose + NADP+ <=> L-Rhamnono-1,4-lactone + NADPH + H+ (R10788, EC 1.1.1.377, 1.1.1.378). Catalysed by L-rhamnose 1-dehydrogenase: NCU09035.
  L-Rhamnose => L-Rhamnono-1,4-lactone. L-Rhamnose + NAD+ <=> L-Rhamnono-1,4-lactone + NADH + H+ (R10995, EC 1.1.1.378). Catalysed by L-rhamnose 1-dehydrogenase: NCU09035.
  D-Mannitol 1-phosphate <=> D-Fructose 6-phosphate. D-Mannitol 1-phosphate + NAD+ <=> D-Fructose 6-phosphate + NADH + H+ (R00758, EC 1.1.1.17). Catalysed by mannitol-1-phosphate 5-dehydrogenase: NCU07318.
  Mannitol <=> D-Fructose. Mannitol + NADP+ <=> D-Fructose + NADPH + H+ (R00870, EC 1.1.1.138). Catalysed by mannitol 2-dehydrogenase (NADP+): NCU09041.

## Modules complete in this genome
  GDP-Man biosynthesis, Man => GDP-Man (M01015)
  GDP-Man biosynthesis, Fru-6P => GDP-Man (M01000)
